AGORA2 Raoultella ornithinolytica 2 156 04 S1 C1: Valine, leucine, and isoleucine metabolism
Organism: Raoultella ornithinolytica 2 156 04 S1 C1
29 reactions and 33 genes.

1. (R)-2,3-Dihydroxy-3-methylpentanoate:NADP+ oxidoreductase (23DHMPO), EC 1.1.1.86
   (R)-2,3-Dihydroxy-3-methylpentanoate + NADP+ <=> (R)-3-Hydroxy-3-methyl-2-oxopentanoate + H+ + NADPH  (cytosol)
   Genes: AB00_RS02485

2. (S)-2-Aceto-2-hydroxybutanoate isomerase (2AHBUTI), EC 1.1.1.86, 5.4.99.3
   (S)-2-Aceto-2-hydroxybutanoate <=> (R)-3-Hydroxy-3-methyl-2-oxopentanoate  (cytosol)
   Genes: AB00_RS02485

3. acyl-CoA dehydrogenase (Isobutiryl-CoA) (ACOADH2), EC 1.3.8.1
   2 isobutyryl-CoA(4-) + O2 => 2 2-Methylprop-2-enoyl-CoA + 2 H2O  (cytosol)
   Genes: AB00_RS10810 or AB00_RS11750 or AB00_RS22230

4. dihydroxy-acid dehydratase (2,3-dihydroxy-3-methylbutanoate) (DHAD1), EC 4.2.1.9
   (R)-2,3-Dihydroxy-3-methylbutanoate => 3-methyl-2-oxobutanoate + H2O  (cytosol)
   Genes: AB00_RS02500

5. 3-methyl-2-oxobutanoate synthase (3MOBS), EC 2.3.3.13, 4.1.3.12
   3-Carboxy-3-hydroxy-4-methylpentanoate + CoA + H+ <=> 3-methyl-2-oxobutanoate + Acetyl-CoA + H2O  (cytosol)
   Genes: AB00_RS23690 or AB00_RS07990

6. Valine Transaminase (VALTA), EC 2.6.1.42, 2.6.1.6
   2-Oxoglutarate + L-valine <=> 3-methyl-2-oxobutanoate + L-glutamate  (cytosol)
   Genes: AB00_RS02505

7. Valine-pyruvate aminotransferase, reversible (VPAMTr), EC 2.6.1.66
   Pyruvate + L-valine <=> 3-methyl-2-oxobutanoate + L-alanine  (cytosol)
   Genes: AB00_RS03560

8. Isoleucine Transaminase (ILETA), EC 2.6.1.42
   2-Oxoglutarate + L-isoleucine <=> 3-methyl-2-oxopentanoate + L-glutamate  (cytosol)
   Genes: AB00_RS02505

9. 2-oxoisovalerate dehydrogenase (acylating; 3-methyl-2-oxopentanoate) (OIVD3), EC 1.2.1.25
   3-methyl-2-oxopentanoate + CoA + NAD+ => 2-methylbutanoyl-CoA(4-) + CO2 + NADH  (cytosol)

10. (S)-2-methylbutanoyl-CoA:oxygen 2,3-oxidoreductase (ACOAD20), EC 1.3.8.1
   2 2-methylbutanoyl-CoA(4-) + O2 => 2 2-methylcrotonoyl-CoA(4-) + 2 H2O  (cytosol)
   Genes: AB00_RS11750 or AB00_RS10810 or AB00_RS22230

11. Leucine Transaminase (LEUTA), EC 2.6.1.42, 2.6.1.6, 2.6.1.67
   2-Oxoglutarate + L-leucine <=> 4-methyl-2-oxopentanoate + L-glutamate  (cytosol)
   Genes: AB00_RS02505

12. 2-oxoisovalerate dehydrogenase (acylating; 4-methyl-2-oxopentaoate) (OIVD1r), EC 1.2.1.25
   4-methyl-2-oxopentanoate + CoA + NAD+ <=> CO2 + Isovaleryl-CoA + NADH  (cytosol)

13. Dihydroxy-acid dehydratase (2,3-dihydroxy-3-methylpentanoate) (DHAD2), EC 4.2.1.9
   (R)-2,3-Dihydroxy-3-methylpentanoate => 3-methyl-2-oxopentanoate + H2O  (cytosol)
   Genes: AB00_RS02500

14. 3 hydroxyisobutyrate dehydrogenase (HIBD), EC 1.1.1.31
   3-hydroxy-2-methylpropanoate + NAD+ => 2-methyl-3-oxopropanoate + H+ + NADH  (cytosol)
   Genes: AB00_RS02165 or AB00_RS09460 or AB00_RS28135 or AB00_RS12035

15. methylmalonate-semialdehyde dehydrogenase (MMSAD1), EC 1.2.1.27
   2-methyl-3-oxopropanoate + CoA + NAD+ => CO2 + NADH + Propanoyl-CoA  (cytosol)
   Genes: AB00_RS00135

16. 3-isopropylmalate dehydrogenase (EC 1.1.1.85) (IPMDr)
   3-Carboxy-2-hydroxy-4-methylpentanoate + NAD+ <=> 3-Carboxy-4-methyl-2-oxopentanoate + H+ + NADH  (cytosol)
   Genes: AB00_RS23695

17. 3-isopropylmalate dehydratase (IPPMIa), EC 4.2.1.33
   3-Carboxy-2-hydroxy-4-methylpentanoate <=> 2-Isopropylmaleate + H2O  (cytosol)
   Genes: AB00_RS23705 or AB00_RS23700 or (AB00_RS23700 and AB00_RS23705)

18. 2-isopropylmalate hydratase (IPPMIb), EC 4.2.1.33
   2-Isopropylmaleate + H2O <=> 3-Carboxy-3-hydroxy-4-methylpentanoate  (cytosol)
   Genes: AB00_RS23705 or AB00_RS23700 or (AB00_RS23700 and AB00_RS23705)

19. ketol-acid reductoisomerase (2,3-dihydroxy-3-methylbutanoate) (KARA1), EC 1.1.1.86
   (R)-2,3-Dihydroxy-3-methylbutanoate + NADP+ <=> (S)-2-Acetolactate + H+ + NADPH  (cytosol)
   Genes: AB00_RS02485

20. 2-Acetolactate pyruvate-lyase (carboxylating) (ACLS_b), EC 2.2.1.6
   (S)-2-Acetolactate + Thiamine diphosphate <=> Hydroxy ethyl Thiamin diphosphate + Pyruvate  (cytosol)
   Genes: ((AB00_RS23680 or AB00_RS02515 or AB00_RS02905) and (AB00_RS02510 or AB00_RS02910 or AB00_RS23675)) or AB00_RS12000

21. (S)-2-Aceto-2-hydroxybutanoate pyruvate-lyase (carboxylating) (ACHBPL), EC 2.2.1.6
   2-Oxobutanoate + Hydroxy ethyl Thiamin diphosphate <=> (S)-2-Aceto-2-hydroxybutanoate + Thiamine diphosphate  (cytosol)
   Genes: (AB00_RS23680 or AB00_RS02515 or AB00_RS02905) and (AB00_RS02910 or AB00_RS02510 or AB00_RS23675)

22. pyruvatethiamin diphosphate acetaldehydetransferase (ACLS_a), EC 2.2.1.6
   H+ + Pyruvate + Thiamine diphosphate => CO2 + Hydroxy ethyl Thiamin diphosphate  (cytosol)
   Genes: AB00_RS09335 or ((AB00_RS02510 or AB00_RS02910 or AB00_RS23675) and (AB00_RS02515 or AB00_RS23680 or AB00_RS02905)) or AB00_RS12000 or AB00_RS23505

23. Lipoamide synthase (LPAMS), EC 1.2.4.1
   S-Acetyldihydrolipoamide + Thiamine diphosphate => Hydroxy ethyl Thiamin diphosphate + lipoamide  (cytosol)
   Genes: AB00_RS23505

24. (S)-2-Acetolactate isomerase (ALACI), EC 5.4.99.3, 1.1.1.86
   (S)-2-Acetolactate <=> 2-Oxo-3-hydroxyisovalerate  (cytosol)
   Genes: AB00_RS02485

25. ketol-acid reductoisomerase (2,3-dihydroxy-3-methylbutanoate) (KARA3), EC 1.1.1.86
   (R)-2,3-Dihydroxy-3-methylbutanoate + NADP+ <=> 2-Oxo-3-hydroxyisovalerate + H+ + NADPH  (cytosol)
   Genes: AB00_RS02485

26. 2-Methylacetyl-CoA thiolase (MACCOAT), EC 2.3.1.16
   2-methylacetoacetyl-CoA(4-) + CoA => Acetyl-CoA + Propanoyl-CoA  (cytosol)
   Genes: AB00_RS02170 or AB00_RS07050 or AB00_RS09455 or AB00_RS12040

27. methylmalonate-semialdehyde dehydrogenase (propanol) (MMSAD2), EC 1.2.1.27
   CoA + NAD+ + Propanal => H+ + NADH + Propanoyl-CoA  (cytosol)
   Genes: AB00_RS17390

28. methylmalonate-semialdehyde dehydrogenase (malonic semialdehyde) (MMSAD3), EC 1.2.1.27
   CoA + 3-oxopropanoate + NAD+ => Acetyl-CoA + CO2 + NADH  (cytosol)
   Genes: AB00_RS00135

29. 3-oxoacid CoA-transferase (Succinyl-CoA: acetoacetate) (OCOAT1), EC 2.8.3.5
   Acetoacetate + Succinyl-CoA => Acetoacetyl-CoA + Succinate  (cytosol)
   Genes: AB00_RS12045 or AB00_RS12050

Genes: AB00_RS02485, AB00_RS23690, AB00_RS07990, AB00_RS23680, AB00_RS02515, AB00_RS02905, AB00_RS02910, AB00_RS02510, AB00_RS23675, AB00_RS09335, AB00_RS12000, AB00_RS23505, AB00_RS11750, AB00_RS10810, AB00_RS22230, AB00_RS02500, AB00_RS02165, AB00_RS09460, AB00_RS28135, AB00_RS12035, AB00_RS02505, AB00_RS23695, AB00_RS23705, AB00_RS23700, AB00_RS02170, AB00_RS07050, AB00_RS09455, AB00_RS12040, AB00_RS00135, AB00_RS17390, AB00_RS12045, AB00_RS12050, AB00_RS03560